IMP biosynthesis via salvage pathway in Methanothrix harundinacea 6Ac

Class: Purine metabolism. Proteins placed by automatic annotation (unreviewed entries).

Sub-pathway: IMP from hypoxanthine
Step 1 of 1: hypoxanthine phosphoribosyltransferase (EC 2.4.2.8). Genes: hpt (Mhar_1089, G7WMG2)
  GMP + diphosphate = guanine + 5-phospho-alpha-D-ribose 1-diphosphate [RHEA:25424]
  IMP + diphosphate = hypoxanthine + 5-phospho-alpha-D-ribose 1-diphosphate [RHEA:17973]
